Pyruvate metabolism in Edaphobacter aggregans DSM 19364
Subsystem of EMBL GEMs Edaphobacter aggregans DSM 19364, a genome-scale metabolic model of Edaphobacter aggregans DSM 19364. It holds 8 reactions and 9 genes.
The model file names no subsystems; reactions are grouped by the subsystem or pathway that their identifiers have in BiGG, VMH, KEGG or MetaCyc, so a group may be only a fragment of its pathway.

reaction | equation | compartment | EC | gene rule | PMID
Acetate kinase | Acetate + ATP <=> Acetyl phosphate + ADP | cytosol | 2.7.2.15 | WP_035352031.1 or WP_035356484.1 or WP_035358868.1 | -
Phosphotransacetylase | Acetyl-CoA + Phosphate <=> Acetyl phosphate + CoA | cytosol | 2.3.1.8 | WP_084080415.1 | -
Acetyl-CoA synthetase | Acetate + ATP + CoA => Acetyl-CoA + AMP + Diphosphate | cytosol | 6.2.1.1 | WP_035348003.1 | -
Aldose reductase (acetol) | Acetol + H+ + NADPH => (S)-Propane-1,2-diol + NADP+ | cytosol | - | - | -
Pyruvate formate lyase | CoA + Pyruvate => Acetyl-CoA + Formate | cytosol | 2.3.1.54 | WP_035352028.1 or (WP_035352028.1 and WP_064742657.1) | -
Pyruvate synthase | CoA + 2 Flavodoxin semi oxidized + Pyruvate => Acetyl-CoA + CO2 + 2 Flavodoxin reduced + H+ | cytosol | - | - | -
Alcohol dehydrogenase  reverse rxn  acetaldehyde   ethanol | Acetaldehyde + H+ + NADH => Ethanol + NAD+ | cytosol | 1.1.1.71 | WP_035358237.1 | -
Alcohol dehydrogenase (ethanol) | Ethanol + NAD+ <=> Acetaldehyde + H+ + NADH | cytosol | 1.1.1.71 | WP_035347063.1 or WP_035358237.1 | -

Genes: WP_035352031.1, WP_035356484.1, WP_035358868.1, WP_035348003.1, WP_035358237.1, WP_035347063.1, WP_035352028.1, WP_064742657.1, WP_084080415.1